Secondary metabolism > betaines > glycinebetaine biosynthesis > betaine-aldehyde dehydrogenase
Gossypium hirsutum, MapMan bin assignment (PLAZA 5.0)

Identifier: 9.3.1.2
Parent bin: Secondary metabolism > betaines > glycinebetaine biosynthesis

Genes assigned to this bin (4):
Gohir.A07G063000, Gohir.A11G040800, Gohir.D07G067600, Gohir.D11G044000
